Glycolysis in Parvibacter caecicola

Class: Carbohydrate degradation. Proteins placed by automatic annotation (unreviewed entries).

Sub-pathway: D-glyceraldehyde 3-phosphate and glycerone phosphate from D-glucose
Step 3 of 4: diphosphate--fructose-6-phosphate 1-phosphotransferase (EC 2.7.1.90). Genes: pfp (E5982_05845, A0A4T9TE40)
  beta-D-fructose 6-phosphate + diphosphate = beta-D-fructose 1,6-bisphosphate + phosphate + H(+) [RHEA:13613]

Sub-pathway: D-glyceraldehyde 3-phosphate from glycerone phosphate
Step 1 of 1: triose-phosphate isomerase (EC 5.3.1.1). Genes: tpiA (E5982_01850, A0A3N0ACX5)
  D-glyceraldehyde 3-phosphate = dihydroxyacetone phosphate [RHEA:18585]

Sub-pathway: pyruvate from D-glyceraldehyde 3-phosphate
Step 2 of 5: phosphoglycerate kinase (EC 2.7.2.3). Genes: pgk (E5982_01855, A0A4T9TG69)
  (2R)-3-phosphoglycerate + ATP = (2R)-3-phospho-glyceroyl phosphate + ADP [RHEA:14801]
Step 3 of 5: phosphoglycerate mutase (2,3-diphosphoglycerate-dependent) (EC 5.4.2.11); phosphoglycerate mutase (2,3-diphosphoglycerate-independent) (EC 5.4.2.12). Genes: gpmI (E5982_01845, A0A3N0AD52)
  (2R)-2-phosphoglycerate = (2R)-3-phosphoglycerate [RHEA:15901]
Step 4 of 5: phosphopyruvate hydratase (EC 4.2.1.11). Genes: eno (E5982_03680, A0A4T9T8E9)
  (2R)-2-phosphoglycerate = phosphoenolpyruvate + H2O [RHEA:10164]
Step 5 of 5: pyruvate kinase (EC 2.7.1.40). Genes: pyk (E5982_02010, A0A4T9TA00)
  pyruvate + ATP = phosphoenolpyruvate + ADP + H(+) [RHEA:18157]
